One subsystem of EMBL GEMs Corynebacterium freneyi DNF00450, a genome-scale metabolic model of Corynebacterium freneyi DNF00450: 3 reactions and 5 genes.
The model file names no subsystems; reactions are grouped by the subsystem or pathway that their identifiers have in BiGG, VMH, KEGG or MetaCyc, so a group may be only a fragment of its pathway.

1. L-alanine dehydrogenase, EC 1.4.1.1
   L-Alanine + H2O + NAD+ -> H+ + NADH + Ammonium + Pyruvate  (cytosol)
   Genes: WP_035124197.1

2. Pyridoxal-5-phosphate synthase
   Glyceraldehyde 3-phosphate + L-Glutamine + Alpha-D-Ribose 5-phosphate -> L-Glutamate + H+ + 3 H2O + Phosphate + Pyridoxal 5'-phosphate  (cytosol)
   Genes: WP_035123932.1 and WP_035124081.1

3. Ornithine transacetylase, EC 2.3.1.35
   N2-Acetyl-L-ornithine + L-Glutamate <-> N-Acetyl-L-glutamate + Ornithine  (cytosol)
   Genes: WP_035119593.1 or WP_052054244.1

Genes: WP_035124197.1, WP_035119593.1, WP_052054244.1, WP_035123932.1, WP_035124081.1

Subsystem: Amino Acid Metabolism